3-deoxy-D-manno-octulosonate biosynthesis in Oceaniferula marina

Class: Carbohydrate biosynthesis. Proteins placed by automatic annotation (unreviewed entries).

Sub-pathway: 3-deoxy-D-manno-octulosonate from D-ribulose 5-phosphate
Step 2 of 3: 3-deoxy-8-phosphooctulonate synthase (EC 2.5.1.55). Genes: kdsA (HW115_07330, A0A851GCG1)
  D-arabinose 5-phosphate + phosphoenolpyruvate + H2O = 3-deoxy-alpha-D-manno-2-octulosonate-8-phosphate + phosphate [RHEA:14053]
